EMBL GEMs Mycobacterium alsense DSM 45230: genome-scale metabolic model of Mycobacterium alsense DSM 45230
Built automatically with CarveMe from the RefSeq genome (Machado et al. 2018, PMID 30192979).

The model has 1397 reactions, 1040 metabolites and 853 genes. Metabolites by compartment: cytosol 801, extracellular space 127, periplasm 112.
The model file names no subsystems; reactions are grouped by the subsystem or pathway that their identifiers have in BiGG, VMH, KEGG or MetaCyc, so a group may be only a fragment of its pathway.

Subsystems (reactions, genes):
- Exchange and demand reactions: 127, 0
- Cofactor and Prosthetic Group Biosynthesis: 122, 113
- Cell Envelope Biosynthesis: 105, 50
- Alternate Carbon Metabolism: 79, 86
- Nucleotide Salvage Pathway: 76, 52
- Transport, Inner Membrane: 75, 15
- Glycerophospholipid metabolism: 70, 24
- Transport: 61, 39
- Transport, Outer Membrane Porin: 55, 2
- Membrane Lipid Metabolism: 41, 36
- Arginine and proline metabolism: 33, 30
- Inorganic Ion Transport and Metabolism: 32, 21
- Transport, extracellular: 23, 12
- Reactions with no subsystem: 23, 15
- Oxidative Phosphorylation: 23, 55
- Glycolysis / Gluconeogenesis: 22, 34
- Purine and Pyrimidine Biosynthesis: 20, 23
- Tyrosine, Tryptophan, and Phenylalanine Metabolism: 20, 18
- Methionine Metabolism: 18, 15
- Valine, leucine, and isoleucine metabolism: 16, 17
- Citric Acid Cycle: 16, 21
- Threonine and Lysine Metabolism: 14, 16
- Pyruvate metabolism: 12, 14
- Membrane Metabolism: 12, 4
- Folate Metabolism: 12, 11
- Transport, Outer Membrane: 11, 2
- Histidine metabolism: 10, 12
- Fatty Acid Metabolism: 10, 9
- Pentose phosphate pathway: 10, 11
- Redox Metabolism: 9, 12
- Nitrogen metabolism: 9, 10
- Cysteine Metabolism: 8, 17
- Carbohydrates and related molecules: 8, 3
- Anaplerotic Reactions: 8, 9
- Aromatic Compounds Degradation, B Ketoadipate pathway: 7, 7
- Alanine and Aspartate Metabolism: 7, 9
- Glycine and Serine Metabolism: 7, 12
- 4 hydroxyphenylacetate catabolism: 6, 5
- Vitamins and Cofactor Biosynthesis: 6, 4
- Lysine metabolism: 6, 3
- Fatty acid activation: 6, 12
- Methylglyoxal Metabolism: 5, 4
- Lipids: 5, 5
- Sulfur metabolism: 5, 4
- Valine, leucine and isoleucine degradation: 5, 3
- TCA cycle: 4, 7
- Other Amino Acid Metabolism: 4, 4
- Polyprenyl Metabolism: 4, 1
- Amino acids and related molecules: 4, 3
- Central Metabolism: 4, 5
- Aromatic Acid Breakdown: 3, 2
- Tyrosine metabolism: 3, 2
- Fatty Acid Degradation: 3, 11
- Riboflavin metabolism: 3, 4
- Butanoate metabolism: 3, 5
- Amino Acid Metabolism: 3, 5
- Starch and sucrose metabolism: 3, 3
- Membrane bioenergetics: 3, 2
- Phosphate and sulfur: 3, 1
- Galactose metabolism: 3, 0
- Glutamate metabolism: 3, 4
- Glyoxylate and dicarboxylate metabolism: 3, 5
- Propanoate metabolism: 2, 9
- Nucleotide Metabolism: 2, 2
- Purine synthesis: 2, 1
- Glycerolipid metabolism: 2, 4
- Glycine, serine and threonine metabolism: 2, 3
- Alternate Carbon and Nitrogen source, Amines and Polyamines Metabolism: 2, 2
- Glycerolipid Synthesis: 2, 1
- Putative Transporters: 2, 0
- Secondary transporters: 2, 0
- Wood Ljungadhl Pathway: 2, 1
- Respiratory chain: 2, 2
- Glucan Metabolism: 2, 1
- Channel-type facilitator: 2, 5
- Fructose and mannose metabolism: 2, 2
- Sugar Metabolism: 2, 2
- Energy Metabolism: 2, 2
- NAD Metabolism: 2, 1
- Biomass and maintenance functions: 2, 3
- Gluconeogenesis: 2, 4
- Phenylalanine metabolism: 2, 1
- Respiration: 2, 2
- Cofactor Metabolism: 2, 2
- Aromatic Compound degradation: 2, 1
- Xylan Metabolism: 2, 1
- Benzoate degradation: 1, 3
- Urea cycle and metabolism of amino groups: 1, 1
- Aminosugars metabolism: 1, 1
- Transport of unknown mechanism: 1, 0
- Thiamine metabolism: 1, 1
- IMP Biosynthesis: 1, 3
- Murein Recycling: 1, 2
- Ubiquinone Biosynthesis: 1, 1
- Coenzymes and prosthetic groups: 1, 1
- Cellulose Metabolism: 1, 0
- Methanogenesis: 1, 3
- Pyrimidine metabolism: 1, 1
- Folate biosynthesis: 1, 0
- UTP/CTP de novo Synthesis: 1, 1
- Methane metabolism: 1, 2
- Photosynthesis: 1, 0
- One carbon pool by folate: 1, 1
- Glyoxylate Metabolism: 1, 1
- Calvin cycle/Pentose phosphate pathway: 1, 1
- Glutathione metabolism: 1, 1
- Terpenoid backbone biosynthesis: 1, 1
- Glycine, serine, alanine, and threonine metabolism: 1, 1
- Laminarine Metabolism: 1, 1
- Inositol phosphate metabolism: 1, 1
- 1 2 Propanediol Catabolism: 1, 1
- Inositol Metabolism: 1, 1
- Nicotinate and nicotinamide metabolism: 1, 1
- Purine metabolism: 1, 1
- Other: 1, 0
- Nitrite metabolism: 1, 1
- CoA Biosynthesis: 1, 1
- Vitamin B6 metabolism: 1, 2
- Pyridoxine Metabolism: 1, 1
- Nucleotides: 1, 2
- Cofactor and Prosthetic Group Metabolism: 1, 4
- Tryptophan metabolism: 1, 1
- UREA CYCLE: 1, 3
- Nucleotides and nucleic acids: 1, 0

Biomass reaction Biomass reaction: 0.000215957 10-Formyltetrahydrofolate + 0.497466 L-Alanine + 0.000215957 S-Adenosyl-L-methionine + 0.286451 L-Arginine + 0.233442 L-Asparagine + 0.233442 L-Aspartate + 52.4155 ATP + 0.00504062 Calcium + 0.00504062 Chloride + 0.000557809 Coenzyme A + 9.68419e-05 Co2+ + 0.129292 CTP + 0.000686609 Cu2+ + 0.0886878 L-Cysteine + 0.0253397 DATP + 0.0261638 DCTP + 0.0261638 DGTP + 0.0253397 DTTP + 0.000215957 Flavin adenine dinucleotide oxidized + 0.00650293 Fe2+ + 0.00756142 Fe3+ + 0.254849 L-Glutamine + 0.254849 L-Glutamate + 0.59329 Glycine + 0.208303 GTP + 47.0666 H2O + 0.0917461 L-Histidine + 0.281354 L-Isoleucine + 0.189029 Potassium + 0.436303 L-Leucine + 0.332324 L-Lysine + 0.148832 L-Methionine + 0.00840103 Magnesium + 0.000215957 5,10-Methylenetetrahydrofolate + 0.000669178 Mn2+ + 9.68419e-05 Menaquinol 8 + 0.00177318 Nicotinamide adenine dinucleotide + 0.000432883 Nicotinamide adenine dinucleotide phosphate + 0.179414 L-Phenylalanine + 0.214074 L-Proline + 0.000215957 Pyridoxal 5'-phosphate + 0.000215957 Riboflavin + 0.208977 L-Serine + 0.004201 Sulfate + 0.000215957 5,6,7,8-Tetrahydrofolate + 0.000215957 Thiamine diphosphate + 0.245675 L-Threonine + 0.0550478 L-Tryptophan + 0.133541 L-Tyrosine + 0.0968419 Undecaprenyl-diphospho-N-acetylmuramoyl-(N-acetylglucosamine)-L-ala-D-glu-meso-2,6-diaminopimeloyl-D-ala-D-ala + 0.139553 UTP + 0.409798 L-Valine + 0.000330231 Zinc => 52.2462 ADP + 52.2462 H+ + 52.242 Phosphate + 0.749462 Diphosphate